XMP biosynthesis via de novo pathway in Pandoraea oxalativorans

Class: Purine metabolism. Proteins placed by automatic annotation (unreviewed entries).

Sub-pathway: XMP from IMP
Step 1 of 1: IMP dehydrogenase (EC 1.1.1.205). Genes: guaB (MB84_15545, A0A0E3YEL8)
  IMP + NAD(+) + H2O = XMP + NADH + H(+) [RHEA:11708]
